One subsystem of EMBL GEMs Lactobacillus saniviri JCM 17471 DSM 24301, a genome-scale metabolic model of Lactobacillus saniviri JCM 17471 DSM 24301: 22 reactions and 15 genes.
The model file names no subsystems; reactions are grouped by the subsystem or pathway that their identifiers have in BiGG, VMH, KEGG or MetaCyc, so a group may be only a fragment of its pathway.

1. Adenylosuccinate synthase, EC 6.3.4.4
   L-Aspartate + GTP + IMP => N6-(1,2-Dicarboxyethyl)-AMP + GDP + 2 H+ + Phosphate  (cytosol)
   Genes: WP_054777657.1

2. Adenylsuccinate lyase, EC 4.3.2.2
   N6-(1,2-Dicarboxyethyl)-AMP <=> AMP + Fumarate  (cytosol)

3. Adenylosuccinate lyase, EC 4.3.2.2
   (S)-2-[5-Amino-1-(5-phospho-D-ribosyl)imidazole-4-carboxamido]succinate <=> 5-Amino-1-(5-Phospho-D-ribosyl)imidazole-4-carboxamide + Fumarate  (cytosol)

4. Phosphoribosylaminoimidazole carboxylase (mutase rxn), EC 5.4.99.18
   5-amino-1-(5-phospho-D-ribosyl)imidazole-4-carboxylate <=> 5-phosphoribosyl-5-carboxyaminoimidazole  (cytosol)
   Genes: WP_054777358.1 or WP_054777763.1

5. Aspartate carbamoyltransferase, EC 2.1.3.2
   L-Aspartate + Carbamoyl phosphate => N-Carbamoyl-L-aspartate + H+ + Phosphate  (cytosol)
   Genes: WP_082395153.1

6. Dihydroorotase, EC 3.5.2.3
   (S)-Dihydroorotate + H2O <=> N-Carbamoyl-L-aspartate + H+  (cytosol)
   Genes: WP_054776439.1

7. CTP synthase (glutamine), EC 6.3.4.2
   ATP + L-Glutamine + H2O + UTP => ADP + CTP + L-Glutamate + 2 H+ + Phosphate  (cytosol)
   Genes: WP_054777769.1

8. Dihydoorotic acid dehydrogenase (quinone8)
   (S)-Dihydroorotate + Ubiquinone-8 => Orotate + Ubiquinol-8  (cytosol)

9. Orotate phosphoribosyltransferase, EC 2.4.2.10
   Orotidine 5'-phosphate + Diphosphate <=> Orotate + 5-Phospho-alpha-D-ribose 1-diphosphate  (cytosol)
   Genes: WP_054776443.1

10. Glutamine phosphoribosyldiphosphate amidotransferase, EC 2.4.2.14
   L-Glutamine + H2O + 5-Phospho-alpha-D-ribose 1-diphosphate => L-Glutamate + Diphosphate + 5-Phospho-beta-D-ribosylamine  (cytosol)

11. Phosphoribosylglycinamide synthase, EC 6.3.4.13
   ATP + Glycine + 5-Phospho-beta-D-ribosylamine <=> ADP + N1-(5-Phospho-D-ribosyl)glycinamide + H+ + Phosphate  (cytosol)
   Genes: WP_082395249.1

12. Phosphoribosylglycinamide formyltransferase, EC 2.1.2.2
   10-Formyltetrahydrofolate + N1-(5-Phospho-D-ribosyl)glycinamide <=> N2-Formyl-N1-(5-phospho-D-ribosyl)glycinamide + H+ + 5,6,7,8-Tetrahydrofolate  (cytosol)

13. Phosphoribosylformylglycinamidine synthase, EC 6.3.5.3
   ATP + N2-Formyl-N1-(5-phospho-D-ribosyl)glycinamide + L-Glutamine + H2O => ADP + 2-(Formamido)-N1-(5-phospho-D-ribosyl)acetamidine + L-Glutamate + H+ + Phosphate  (cytosol)
   Genes: WP_054777339.1

14. Phosphoribosylaminoimidazole synthase, EC 6.3.3.1
   ATP + 2-(Formamido)-N1-(5-phospho-D-ribosyl)acetamidine => ADP + 5-amino-1-(5-phospho-D-ribosyl)imidazole + 2 H+ + Phosphate  (cytosol)
   Genes: WP_082395249.1

15. Phosphoribosylaminoimidazole carboxylase, EC 6.3.4.18
   5-amino-1-(5-phospho-D-ribosyl)imidazole + ATP + Bicarbonate => 5-phosphoribosyl-5-carboxyaminoimidazole + ADP + H+ + Phosphate  (cytosol)
   Genes: WP_054777342.1 or WP_054777763.1

16. IMP cyclohydrolase, EC 3.5.4.10
   H2O + IMP <=> 5-Formamido-1-(5-phospho-D-ribosyl)imidazole-4-carboxamide  (cytosol)

17. IMP dehydrogenase, EC 1.1.1.205
   H2O + IMP + Nicotinamide adenine dinucleotide => H+ + Nicotinamide adenine dinucleotide - reduced + Xanthosine 5'-phosphate  (cytosol)
   Genes: WP_054777321.1

18. GMP synthase, EC 6.3.5.2
   ATP + Ammonium + Xanthosine 5'-phosphate => AMP + GMP + 2 H+ + Diphosphate  (cytosol)
   Genes: WP_054777136.1

19. Guanylate kinase  GMPdATP, EC 2.7.4.8
   DATP + GMP <=> DADP + GDP  (cytosol)
   Genes: WP_054777219.1

20. GMP synthase, EC 6.3.5.2
   ATP + L-Glutamine + H2O + Xanthosine 5'-phosphate => AMP + L-Glutamate + GMP + 2 H+ + Diphosphate  (cytosol)
   Genes: WP_054776498.1 or WP_054777136.1

21. Orotidine-5'-phosphate decarboxylase, EC 4.1.1.23
   H+ + Orotidine 5'-phosphate => CO2 + UMP  (cytosol)

22. Phosphoribosylaminoimidazolesuccinocarboxamide synthase, EC 6.3.2.6
   5-amino-1-(5-phospho-D-ribosyl)imidazole-4-carboxylate + L-Aspartate + ATP => (S)-2-[5-Amino-1-(5-phospho-D-ribosyl)imidazole-4-carboxamido]succinate + ADP + H+ + Phosphate  (cytosol)
   Genes: WP_054777341.1

Subsystem: Purine and Pyrimidine Biosynthesis